Ubiquinone biosynthesis in Parvimonas micra KCOM 1535 ChDC B708

Genome GCF_000800295.1 (Tissierellia); 1 of 9 orthologous groups present.

- UbiG, 2-polyprenyl-6-hydroxyphenol methylase (COG2227; EC 2.1.1.222): NW74_RS01165 (WP_041953442.1, 202 aa), NW74_RS07310 (WP_041954740.1, 230 aa)
Not found in this genome: UbiC (COG3161), UbiA (COG0382), UbiD (COG0043), UbiX (COG0163), UbiH (COG0654), AarF (COG0661), COQ7 (COG2941), COQ4 (COG5031)
